Organism: Aggregatimonas sangjinii. Proteins placed by automatic annotation (unreviewed entries).

Sub-pathway: AMP from IMP
Step 1 of 2: adenylosuccinate synthase (EC 6.3.4.4). Genes: purA (FGM00_10525, A0A5B7SPS8)
  IMP + L-aspartate + GTP = N(6)-(1,2-dicarboxyethyl)-AMP + GDP + phosphate + 2 H(+) [RHEA:15753]
Step 2 of 2: adenylosuccinate lyase (EC 4.3.2.2). Genes: purB (FGM00_09465, A0A5B7SP80)
  N(6)-(1,2-dicarboxyethyl)-AMP = fumarate + AMP [RHEA:16853]
  (2S)-2-[5-amino-1-(5-phospho-beta-D-ribosyl)imidazole-4-carboxamido]succinate = 5-amino-1-(5-phospho-beta-D-ribosyl)imidazole-4-carboxamide + fumarate [RHEA:23920]

Pathway: AMP biosynthesis via de novo pathway (purine metabolism) in Aggregatimonas sangjinii.
